Organism: Homo sapiens

Components:
- LILRA1 (Leukocyte immunoglobulin-like receptor subfamily A member 1, UniProt O75019)
- LILRB2 (Leukocyte immunoglobulin-like receptor subfamily B member 2, UniProt Q8N423)
- LILRA3 (Leukocyte immunoglobulin-like receptor subfamily A member 3, UniProt Q8N6C8)
- LILRB1 (Leukocyte immunoglobulin-like receptor subfamily B member 1, UniProt Q8NHL6)
- LILRA6 (UniProt U5XH19)

hu.MAP: huMAP3_11126.1
Evidence: machine learning method evidence used in automatic assertion (ECO:0008004)

Complex: Predicted complex LILRA1-LILRA3-LILRA6-LILRB1 and others
Complex Portal accession: CPX-22002